Fatty acid biosynthesis in Leiothrix lutea

Class: Lipid metabolism. Proteins placed by automatic annotation (unreviewed entries).

Member: 3-hydroxyacyl-[acyl-carrier-protein] dehydratase (EC 4.2.1.59); 3-oxoacyl-[acyl-carrier-protein] reductase (EC 1.1.1.100); beta-ketoacyl-[acyl-carrier-protein] synthase I (EC 2.3.1.41); [acyl-carrier-protein] S-malonyltransferase (EC 2.3.1.39); enoyl-[acyl-carrier-protein] reductase (NADPH, Re-specific) (EC 1.3.1.39); enoyl-[acyl-carrier-protein] reductase (EC 1.3.1.104); [acyl-carrier-protein] S-acetyltransferase (EC 2.3.1.38); oleoyl-[acyl-carrier-protein] hydrolase (EC 3.1.2.14). Genes: Fasn (LEILUT_R14308, A0A7L1ZSN0)
  a (3R)-hydroxyacyl-[ACP] = a (2E)-enoyl-[ACP] + H2O [RHEA:13097]
  (3R)-hydroxydecanoyl-[ACP] = (2E)-decenoyl-[ACP] + H2O [RHEA:41860]
  a (3R)-hydroxyacyl-[ACP] + NADP(+) = a 3-oxoacyl-[ACP] + NADPH + H(+) [RHEA:17397]
  a fatty acyl-[ACP] + malonyl-[ACP] + H(+) = a 3-oxoacyl-[ACP] + holo-[ACP] + CO2 [RHEA:22836]
  holo-[ACP] + malonyl-CoA = malonyl-[ACP] + CoA [RHEA:41792]
  tetradecanoyl-[ACP] + malonyl-[ACP] + H(+) = 3-oxohexadecanoyl-[ACP] + holo-[ACP] + CO2 [RHEA:41900]
  decanoyl-[ACP] + malonyl-[ACP] + H(+) = 3-oxododecanoyl-[ACP] + holo-[ACP] + CO2 [RHEA:41868]
  hexanoyl-[ACP] + malonyl-[ACP] + H(+) = 3-oxooctanoyl-[ACP] + holo-[ACP] + CO2 [RHEA:41836]
  dodecanoyl-[ACP] + malonyl-[ACP] + H(+) = 3-oxotetradecanoyl-[ACP] + holo-[ACP] + CO2 [RHEA:41884]
  octanoyl-[ACP] + malonyl-[ACP] + H(+) = 3-oxodecanoyl-[ACP] + holo-[ACP] + CO2 [RHEA:41852]
  butanoyl-[ACP] + malonyl-[ACP] + H(+) = 3-oxohexanoyl-[ACP] + holo-[ACP] + CO2 [RHEA:41820]
  a 2,3-saturated acyl-[ACP] + NADP(+) = a (2E)-enoyl-[ACP] + NADPH + H(+) [RHEA:22564]
  (3R)-hydroxyhexadecanoyl-[ACP] = (2E)-hexadecenoyl-[ACP] + H2O [RHEA:41908]
  (3R)-hydroxytetradecanoyl-[ACP] = (2E)-tetradecenoyl-[ACP] + H2O [RHEA:41892]
  (3R)-hydroxyhexanoyl-[ACP] = (2E)-hexenoyl-[ACP] + H2O [RHEA:41828]
  3-oxodecanoyl-[ACP] + NADPH + H(+) = (3R)-hydroxydecanoyl-[ACP] + NADP(+) [RHEA:41856]
  (3R)-hydroxydodecanoyl-[ACP] = (2E)-dodecenoyl-[ACP] + H2O [RHEA:41876]
  3-oxooctanoyl-[ACP] + NADPH + H(+) = (3R)-hydroxyoctanoyl-[ACP] + NADP(+) [RHEA:41840]
  (2E)-butenoyl-[ACP] + NADPH + H(+) = butanoyl-[ACP] + NADP(+) [RHEA:41812]
  3-oxobutanoyl-[ACP] + NADPH + H(+) = (3R)-hydroxybutanoyl-[ACP] + NADP(+) [RHEA:41804]
  (3R)-hydroxybutanoyl-[ACP] = (2E)-butenoyl-[ACP] + H2O [RHEA:41808]
  3-oxohexanoyl-[ACP] + NADPH + H(+) = (3R)-hydroxyhexanoyl-[ACP] + NADP(+) [RHEA:41824]
  hexadecanoyl-[ACP] + malonyl-[ACP] + H(+) = 3-oxooctadecanoyl-[ACP] + holo-[ACP] + CO2 [RHEA:41916]
  3-oxohexadecanoyl-[ACP] + NADPH + H(+) = (3R)-hydroxyhexadecanoyl-[ACP] + NADP(+) [RHEA:41904]
  (3R)-hydroxyoctanoyl-[ACP] = (2E)-octenoyl-[ACP] + H2O [RHEA:41844]
  holo-[ACP] + acetyl-CoA = acetyl-[ACP] + CoA [RHEA:41788]
  tetradecanoyl-[ACP] + H2O = tetradecanoate + holo-[ACP] + H(+) [RHEA:30123]
  3-oxooctadecanoyl-[ACP] + NADPH + H(+) = (3R)-hydroxyoctadecanoyl-[ACP] + NADP(+) [RHEA:41920]
  (2E)-hexenoyl-[ACP] + NADPH + H(+) = hexanoyl-[ACP] + NADP(+) [RHEA:41832]
  (2E)-hexadecenoyl-[ACP] + NADPH + H(+) = hexadecanoyl-[ACP] + NADP(+) [RHEA:41912]
  (2E)-decenoyl-[ACP] + NADPH + H(+) = decanoyl-[ACP] + NADP(+) [RHEA:41864]
  (2E)-dodecenoyl-[ACP] + NADPH + H(+) = dodecanoyl-[ACP] + NADP(+) [RHEA:41880]
  acetyl-[ACP] + malonyl-[ACP] + H(+) = 3-oxobutanoyl-[ACP] + holo-[ACP] + CO2 [RHEA:41800]
  3-oxotetradecanoyl-[ACP] + NADPH + H(+) = (3R)-hydroxytetradecanoyl-[ACP] + NADP(+) [RHEA:41888]
  hexadecanoyl-[ACP] + H2O = hexadecanoate + holo-[ACP] + H(+) [RHEA:41932]
  (2E)-octadecenoyl-[ACP] + NADPH + H(+) = octadecanoyl-[ACP] + NADP(+) [RHEA:41928]
  (2E)-octenoyl-[ACP] + NADPH + H(+) = octanoyl-[ACP] + NADP(+) [RHEA:41848]
  (3R)-hydroxyoctadecanoyl-[ACP] = (2E)-octadecenoyl-[ACP] + H2O [RHEA:41924]
  3-oxododecanoyl-[ACP] + NADPH + H(+) = (3R)-hydroxydodecanoyl-[ACP] + NADP(+) [RHEA:41872]
  (2E)-tetradecenoyl-[ACP] + NADPH + H(+) = tetradecanoyl-[ACP] + NADP(+) [RHEA:41896]
Member: [acyl-carrier-protein] S-malonyltransferase (EC 2.3.1.39). Genes: Sdno (LEILUT_R02251, A0A7L1ZYL3), Mcat (LEILUT_R00833, A0A7L2A0R2)
  holo-[ACP] + malonyl-CoA = malonyl-[ACP] + CoA [RHEA:41792]
Member: very-long-chain (3R)-3-hydroxyacyl-CoA dehydratase (EC 4.2.1.134). Genes: Hacd2 (LEILUT_R05868, A0A7L1ZA56), Hacd4 (LEILUT_R07430, A0A7L1ZF78), Hacd1 (LEILUT_R00972, A0A7L1ZR83)
  a very-long-chain (3R)-3-hydroxyacyl-CoA = a very-long-chain (2E)-enoyl-CoA + H2O [RHEA:45812]
  (3R)-hydroxyhexadecanoyl-CoA = (2E)-hexadecenoyl-CoA + H2O [RHEA:39159]
